Arginine and proline metabolism in Methylobacter luteus IMV B 3098
Subsystem of EMBL GEMs Methylobacter luteus IMV B 3098, a genome-scale metabolic model of Methylobacter luteus IMV B 3098. It holds 32 reactions and 29 genes.
The model file names no subsystems; reactions are grouped by the subsystem or pathway that their identifiers have in BiGG, VMH, KEGG or MetaCyc, so a group may be only a fragment of its pathway.

1. Acetylornithine deacetylase, EC 3.5.1.16
   N2-Acetyl-L-ornithine + H2O => Acetate + Ornithine  (cytosol)

2. Ornithine carbamoyltransferase, EC 2.1.3.3
   Carbamoyl phosphate + Ornithine <=> L-Citrulline + H+ + Phosphate  (cytosol)
   Genes: WP_027158303.1

3. Argininosuccinate synthase, EC 6.3.4.5
   L-Aspartate + ATP + L-Citrulline => AMP + N(omega)-(L-Arginino)succinate + H+ + Diphosphate  (cytosol)
   Genes: WP_027158318.1

4. Argininosuccinate lyase, EC 4.3.2.1
   N(omega)-(L-Arginino)succinate <=> L-Arginine + Fumarate  (cytosol)
   Genes: WP_027159693.1

5. Arginine decarboxylase, EC 4.1.1.19
   L-Arginine + H+ => Agmatine + CO2  (cytosol)
   Genes: WP_027158913.1

6. Ornithine cyclodeaminase, EC 4.3.1.12
   Ornithine => Ammonium + L-Proline  (cytosol)
   Genes: WP_027158579.1

7. Proline dehydrogenase, EC 1.5.99.8
   FAD + L-Proline => 1-Pyrroline-5-carboxylate + FADH2 + H+  (cytosol)
   Genes: WP_027158279.1

8. 1-pyrroline-5-carboxylate dehydrogenase, EC 1.5.1.12
   1-Pyrroline-5-carboxylate + 2 H2O + NAD+ => L-Glutamate + H+ + NADH  (cytosol)
   Genes: WP_027158279.1

9. N-acetylglutamate synthase, EC 2.3.1.1
   Acetyl-CoA + L-Glutamate => N-Acetyl-L-glutamate + CoA + H+  (cytosol)
   Genes: WP_027156475.1 or WP_027158306.1 or WP_027159195.1

10. Acetylglutamate kinase, EC 2.7.2.8
   N-Acetyl-L-glutamate + ATP => N-Acetyl-L-glutamyl 5-phosphate + ADP  (cytosol)
   Genes: WP_027159597.1

11. N-acetyl-g-glutamyl-phosphate reductase, EC 1.2.1.38
   N-Acetyl-L-glutamate 5-semialdehyde + NADP+ + Phosphate <=> N-Acetyl-L-glutamyl 5-phosphate + H+ + NADPH  (cytosol)
   Genes: WP_027159807.1

12. Acetylornithine transaminase, EC 2.6.1.11
   N2-Acetyl-L-ornithine + 2-Oxoglutarate <=> N-Acetyl-L-glutamate 5-semialdehyde + L-Glutamate  (cytosol)
   Genes: WP_027158302.1

13. Glutamate 5-kinase, EC 2.7.2.11
   ATP + L-Glutamate => ADP + L-Glutamate 5-phosphate  (cytosol)
   Genes: WP_027159060.1

14. Glutamate-5-semialdehyde dehydrogenase, EC 1.2.1.41
   L-Glutamate 5-phosphate + H+ + NADPH => L-Glutamate 5-semialdehyde + NADP+ + Phosphate  (cytosol)
   Genes: WP_027157283.1

15. L-glutamate 5-semialdehyde dehydratase (spontaneous)
   L-Glutamate 5-semialdehyde => 1-Pyrroline-5-carboxylate + H+ + H2O  (cytosol)
   Genes: none (spontaneous)

16. Pyrroline-5-carboxylate reductase, EC 1.5.1.2
   1-Pyrroline-5-carboxylate + 2 H+ + NADPH => NADP+ + L-Proline  (cytosol)
   Genes: WP_027159593.1

17. 2-keto-4-methylthiobutyrate transamination, EC 2.6.1.5, 2.6.1.57
   L-Glutamate + 2-keto-4-methylthiobutyrate => 2-Oxoglutarate + L-Methionine  (cytosol)
   Genes: WP_027157066.1

18. 4-aminobutyrate transaminase, EC 2.6.1.19
   4-Aminobutanoate + 2-Oxoglutarate => L-Glutamate + Succinic semialdehyde  (cytosol)
   Genes: WP_027158302.1

19. Succinate-semialdehyde dehydrogenase (NAD), EC 1.2.1.24
   H2O + NAD+ + Succinic semialdehyde => 2 H+ + NADH + Succinate  (cytosol)
   Genes: WP_027158914.1 or WP_036242998.1

20. Succinate-semialdehyde dehydrogenase (NADP), EC 1.2.1.79
   H2O + NADP+ + Succinic semialdehyde => 2 H+ + NADPH + Succinate  (cytosol)
   Genes: WP_036242998.1

21. Ornithine transaminase, EC 2.6.1.13
   2-Oxoglutarate + Ornithine => L-Glutamate + L-Glutamate 5-semialdehyde  (cytosol)
   Genes: WP_027158086.1

22. Putrescine Transaminase, EC 2.6.1.82
   2-Oxoglutarate + Putrescine => 4-Aminobutanal + L-Glutamate  (cytosol)
   Genes: WP_027158086.1

23. Aminobutyraldehyde dehydrogenase, EC 1.2.1.3
   4-Aminobutanal + H2O + NAD+ => 4-Aminobutanoate + 2 H+ + NADH  (cytosol)
   Genes: WP_027159939.1

24. Adenosylmethionine decarboxylase, EC 4.1.1.50
   S-Adenosyl-L-methionine + H+ => S-Adenosylmethioninamine + CO2  (cytosol)
   Genes: WP_027159000.1

25. Spermidine synthase, EC 2.5.1.16
   S-Adenosylmethioninamine + Putrescine => 5-Methylthioadenosine + H+ + Spermidine  (cytosol)
   Genes: WP_027158912.1

26. 5  methylthioadenosine phosphorylase, EC 2.4.2.28
   5-Methylthioadenosine + Phosphate => Adenine + 5-Methylthio-5-deoxy-D-ribose 1-phosphate  (cytosol)
   Genes: WP_027157359.1

27. 5-methylthioribose-1-phosphate isomerase, EC 5.3.1.23
   5-Methylthio-5-deoxy-D-ribose 1-phosphate <=> 5-Methylthio-5-deoxy-D-ribulose 1-phosphate  (cytosol)
   Genes: WP_027157253.1

28. 5-Methylthio-5-deoxy-D-ribulose 1-phosphate dehydratase, EC 4.2.1.109
   5-Methylthio-5-deoxy-D-ribulose 1-phosphate => H2O + 2,3-diketo-5-methylthio-1-phosphopentane  (cytosol)
   Genes: WP_051299932.1

29. 2,3-diketo-5-methylthio-1-phosphopentane degradation reaction
   H2O + O2 + 2,3-diketo-5-methylthio-1-phosphopentane => Formate + 2 H+ + Phosphate + 2-keto-4-methylthiobutyrate  (cytosol)

30. Aminopeptidase (pro-gly)
   H2O + L-Prolinylglycine => Glycine + L-Proline  (cytosol)
   Genes: WP_027158960.1 or WP_027159205.1

31. Arginine decarboxylase, EC 4.1.1.19
   L-Arginine + H+ => Agmatine + CO2  (periplasm)
   Genes: WP_027158913.1

32. Carbamoyl-phosphate synthase (glutamine-hydrolysing), EC 6.3.5.5
   2 ATP + L-Glutamine + H2O + Bicarbonate => 2 ADP + Carbamoyl phosphate + L-Glutamate + 2 H+ + Phosphate  (cytosol)
   Genes: WP_027158053.1 or WP_027158054.1 or (WP_027158053.1 and WP_027158054.1)

Genes: WP_027158302.1, WP_027159939.1, WP_027159597.1, WP_027156475.1, WP_027158306.1, WP_027159195.1, WP_027159000.1, WP_027159807.1, WP_027158960.1, WP_027159205.1, WP_027158913.1, WP_027159693.1, WP_027158318.1, WP_027158053.1, WP_027158054.1, WP_027157283.1, WP_027159060.1, WP_051299932.1, WP_027157359.1, WP_027157253.1, WP_027158303.1, WP_027158579.1, WP_027158086.1, WP_027158279.1, WP_027159593.1, WP_027158912.1, WP_027158914.1, WP_036242998.1, WP_027157066.1